DTDP-L-rhamnose biosynthesis in Formosimonas limnophila

Class: Carbohydrate biosynthesis. Proteins placed by automatic annotation (unreviewed entries).

Member: dTDP-4-dehydrorhamnose 3,5-epimerase (EC 5.1.3.13). Genes: rfbC (GCM10009007_13730, A0A8J3CN47)
  dTDP-4-dehydro-6-deoxy-alpha-D-glucose = dTDP-4-dehydro-beta-L-rhamnose [RHEA:16969]
Member: dTDP-4-dehydrorhamnose reductase (EC 1.1.1.133). Genes: GCM10009007_13710 (A0A8J3CLJ1)
  dTDP-beta-L-rhamnose + NADP(+) = dTDP-4-dehydro-beta-L-rhamnose + NADPH + H(+) [RHEA:21796]
